GMP biosynthesis in Streptomyces zhaozhouensis

Class: Purine metabolism. Proteins placed by automatic annotation (unreviewed entries).

Sub-pathway: GMP from XMP (L-Gln route)
Step 1 of 1: GMP synthase (glutamine-hydrolyzing) (EC 6.3.5.2). Genes: guaA (SAMN06297387_104126, A0A286DTE6)
  XMP + L-glutamine + ATP + H2O = GMP + L-glutamate + AMP + diphosphate + 2 H(+) [RHEA:11680]
